Carbohydrate-active enzymes of one genome, by CAZy family (locus or protein name [GenBank protein]).
Glycoside Hydrolases (GH) in 13 proteins; GlycosylTransferases (GT) in 8 proteins; Carbohydrate Esterases (CE) in 1 proteins; Carbohydrate-Binding Modules (CBM) in 2 proteins

GH23 (2): KAE75_02365 [UJM34754.1]; KAE75_07515 [UJM34262.1]
GH24 (5): KAE75_00930 [UJM34504.1]; KAE75_03355 [UJM34933.1]; KAE75_05985 [UJM34016.1]; KAE75_00335 (fragment) [UJM35102.1]; KAE75_06320 [UJM34072.1]
GH103 (1): KAE75_03940 [UJM35041.1]
GHnc (3): KAE75_05475 [UJM33936.1]; KAE75_04490 [UJM33770.1]; KAE75_00605 [UJM34445.1]
GT4 (1): KAE75_07365 [UJM34235.1]
GT19 (1): KAE75_08045 (LpxB) [UJM34354.1]
GT28 (1): KAE75_07565 (MurG) [UJM34270.1]
GT30 (1): KAE75_03485 (WaaA) [UJM34954.1]
GT51 (2): KAE75_00480 [UJM34421.1]; KAE75_02515 [UJM34782.1]
GT84+GH189+GH94 (1): KAE75_04420 [UJM33756.1]
GT119 (1): KAE75_07560 [UJM34269.1]
CE11 (1): KAE75_07600 [UJM34277.1]
CBM50 (2): KAE75_02050 [UJM34696.1]; KAE75_04560 (LysM) [UJM33781.1]

Name of this entry: Bartonella henselae FR96/BK38.